Betaine biosynthesis via choline pathway in Inquilinus limosus

Class: Amine and polyamine biosynthesis. Proteins placed by automatic annotation (unreviewed entries).

Sub-pathway: betaine aldehyde from choline (cytochrome c reductase route)
Step 1 of 1: choline dehydrogenase (EC 1.1.99.1). Genes: BWR60_08015 (A0A211ZQU5)
  choline + A = betaine aldehyde + AH2 [RHEA:17433]
